Membrane Lipid Metabolism in Dechloromonas denitrificans ATCC BAA 841
Subsystem of EMBL GEMs Dechloromonas denitrificans ATCC BAA 841, a genome-scale metabolic model of Dechloromonas denitrificans ATCC BAA 841. It holds 54 reactions and 31 genes.
The model file names no subsystems; reactions are grouped by the subsystem or pathway that their identifiers have in BiGG, VMH, KEGG or MetaCyc, so a group may be only a fragment of its pathway.

1. Acyl-CoA dehydrogenase (butanoyl-CoA) (ACOAD1f), EC 1.3.99.3
   Butanoyl-CoA + Flavin adenine dinucleotide oxidized ⇌ Crotonoyl-CoA + Flavin adenine dinucleotide reduced  (cytosol)
   Genes: WP_066882154.1 or WP_066882404.1 or WP_066883328.1

2. 3-hydroxyacyl-CoA dehydratase (3-hydroxybutanoyl-CoA) (ECOAH1), EC 4.2.1.55
   (S)-3-Hydroxybutanoyl-CoA ⇌ Crotonoyl-CoA + H2O  (cytosol)
   Genes: WP_066881080.1 or WP_066883016.1 or WP_066886040.1 or WP_066886515.1

3. Acyl-CoA dehydrogenase (hexanoyl-CoA) (ACOAD2f), EC 1.3.99.3
   Flavin adenine dinucleotide oxidized + Hexanoyl-CoA (n-C6:0CoA) ⇌ Flavin adenine dinucleotide reduced + Trans-Hex-2-enoyl-CoA  (cytosol)
   Genes: WP_066882154.1 or WP_066882404.1 or WP_066883328.1

4. 3-hydroxyacyl-CoA dehydratase (3-hydroxyhexanoyl-CoA) (ECOAH2), EC 4.2.1.74
   (S)-3-Hydroxyhexanoyl-CoA ⇌ H2O + Trans-Hex-2-enoyl-CoA  (cytosol)
   Genes: WP_066881080.1 or WP_066883016.1 or WP_066886040.1 or WP_066886515.1

5. Acyl-CoA dehydrogenase (octanoyl-CoA) (ACOAD3f), EC 1.3.99.3
   Flavin adenine dinucleotide oxidized + Octanoyl-CoA (n-C8:0CoA) ⇌ Flavin adenine dinucleotide reduced + Trans-Oct-2-enoyl-CoA  (cytosol)
   Genes: WP_066882404.1 or WP_066883328.1

6. 3-hydroxyacyl-CoA dehydratase (3-hydroxyoctanoyl-CoA) (ECOAH3), EC 4.2.1.74
   (S)-3-Hydroxyoctanoyl-CoA ⇌ H2O + Trans-Oct-2-enoyl-CoA  (cytosol)
   Genes: WP_066881080.1 or WP_066883016.1 or WP_066886040.1 or WP_066886515.1

7. Acyl-CoA dehydrogenase (dodecanoyl-CoA) (ACOAD5f), EC 1.3.99.3
   Dodecanoyl-CoA (n-C12:0CoA) + Flavin adenine dinucleotide oxidized → Trans-Dodec-2-enoyl-CoA + Flavin adenine dinucleotide reduced  (cytosol)
   Genes: WP_066882404.1 or WP_066883328.1

8. 3-hydroxyacyl-CoA dehydratase (3-hydroxydodecanoyl-CoA) (ECOAH5), EC 4.2.1.74
   (S)-3-Hydroxydodecanoyl-CoA ⇌ Trans-Dodec-2-enoyl-CoA + H2O  (cytosol)
   Genes: WP_066881080.1 or WP_066883016.1 or WP_066886040.1 or WP_066886515.1

9. Acyl-CoA dehydrogenase (tetradecanoyl-CoA) (ACOAD6f), EC 1.3.99.3
   Flavin adenine dinucleotide oxidized + Tetradecanoyl-CoA (n-C14:0CoA) ⇌ Flavin adenine dinucleotide reduced + Trans-Tetradec-2-enoyl-CoA  (cytosol)
   Genes: WP_066882404.1 or WP_066883328.1

10. 3-cis-2-trans-enoyl-CoA isomerase (CTECOAI6), EC 5.3.3.8
   Tetradecenoyl-CoA (n-C14:1CoA) ⇌ Trans-Tetradec-2-enoyl-CoA  (cytosol)
   Genes: WP_066881080.1 or WP_066883016.1 or WP_066884201.1 or WP_066886040.1

11. 3-hydroxyacyl-CoA dehydratase (3-hydroxytetradecanoyl-CoA) (ECOAH6), EC 4.2.1.74
   (S)-3-Hydroxytetradecanoyl-CoA ⇌ H2O + Trans-Tetradec-2-enoyl-CoA  (cytosol)
   Genes: WP_066881080.1 or WP_066883016.1 or WP_066886040.1 or WP_066886515.1

12. Acyl-CoA dehydrogenase (octadecanoyl-CoA) (ACOAD8f)
   Flavin adenine dinucleotide oxidized + Stearoyl-CoA (n-C18:0CoA) ⇌ Flavin adenine dinucleotide reduced + Trans-Octadec-2-enoyl-CoA  (cytosol)
   Genes: WP_066882404.1 or WP_066883328.1

13. 3-cis-2-trans-enoyl-CoA isomerase (CTECOAI8), EC 5.3.3.8
   Octadecenoyl-CoA (n-C18:1CoA) ⇌ Trans-Octadec-2-enoyl-CoA  (cytosol)
   Genes: WP_066881080.1 or WP_066883016.1 or WP_066884201.1 or WP_066886040.1

14. 3-hydroxyacyl-CoA dehydratase (3-hydroxyoctadecanoyl-CoA) (ECOAH8), EC 4.2.1.134
   (S)-3-Hydroxyoctadecanoyl-CoA ⇌ H2O + Trans-Octadec-2-enoyl-CoA  (cytosol)
   Genes: WP_066881080.1 or WP_066883016.1 or WP_066886040.1

15. 3-cis-2-trans-enoyl-CoA isomerase (CTECOAI7), EC 5.3.3.8
   Hexadecenoyl-CoA (n-C16:1CoA) ⇌ Trans-Hexadec-2-enoyl-CoA  (cytosol)
   Genes: WP_066881080.1 or WP_066883016.1 or WP_066884201.1 or WP_066886040.1

16. Acyl-CoA dehydrogenase (hexadecanoyl-CoA) (ACOAD7f), EC 1.3.99.3
   Flavin adenine dinucleotide oxidized + Palmitoyl-CoA (n-C16:0CoA) ⇌ Flavin adenine dinucleotide reduced + Trans-Hexadec-2-enoyl-CoA  (cytosol)
   Genes: WP_066882404.1 or WP_066883328.1

17. 3-hydroxyacyl-CoA dehydratase (3-hydroxyhexadecanoyl-CoA) (ECOAH7), EC 4.2.1.74
   (S)-3-Hydroxyhexadecanoyl-CoA ⇌ H2O + Trans-Hexadec-2-enoyl-CoA  (cytosol)
   Genes: WP_066881080.1 or WP_066883016.1 or WP_066886040.1 or WP_066886515.1

18. Acetyl-CoA C-acetyltransferase (ACACT1r), EC 2.3.1.9
   2 Acetyl-CoA ⇌ Acetoacetyl-CoA + Coenzyme A  (cytosol)
   Genes: WP_066879750.1 or WP_066880670.1 or WP_066886158.1 or WP_088178955.1

19. 3-hydroxyacyl-CoA dehydrogenase (acetoacetyl-CoA) (HACD1), EC 1.1.1.35
   Acetoacetyl-CoA + H+ + Nicotinamide adenine dinucleotide - reduced ⇌ (S)-3-Hydroxybutanoyl-CoA + Nicotinamide adenine dinucleotide  (cytosol)
   Genes: WP_066883016.1

20. 3-hydroxyacyl-CoA dehydrogenase (acetoacetyl-CoA) (HACD1i), EC 1.1.1.35
   (S)-3-Hydroxybutanoyl-CoA + Nicotinamide adenine dinucleotide → Acetoacetyl-CoA + H+ + Nicotinamide adenine dinucleotide - reduced  (cytosol)
   Genes: WP_066883016.1 or WP_066884201.1 or WP_066884234.1

21. 3-ketoacyl-CoA thiolase (KAT1), EC 2.3.1.9
   Acetoacetyl-CoA + Coenzyme A → 2 Acetyl-CoA  (cytosol)
   Genes: WP_066882158.1 or WP_088178955.1

22. Acetyl-CoA C-acyltransferase (butanoyl-CoA) (r) (ACACT2r), EC 2.3.1.9
   Acetyl-CoA + Butanoyl-CoA ⇌ 3-Oxohexanoyl-CoA + Coenzyme A  (cytosol)
   Genes: WP_066879750.1 or WP_066880670.1 or WP_088178955.1

23. 3-hydroxyacyl-CoA dehydrogenase (3-oxohexanoyl-CoA) (HACD2), EC 1.1.1.35
   3-Oxohexanoyl-CoA + H+ + Nicotinamide adenine dinucleotide - reduced ⇌ (S)-3-Hydroxyhexanoyl-CoA + Nicotinamide adenine dinucleotide  (cytosol)
   Genes: WP_066879747.1 or WP_066883016.1

24. 3-hydroxyacyl-CoA dehydrogenase (3-oxohexanoyl-CoA) (HACD2i), EC 1.1.1.35
   (S)-3-Hydroxyhexanoyl-CoA + Nicotinamide adenine dinucleotide → 3-Oxohexanoyl-CoA + H+ + Nicotinamide adenine dinucleotide - reduced  (cytosol)
   Genes: WP_066883016.1 or WP_066884201.1 or WP_066884234.1

25. Acetyl-CoA C-acyltransferase (hexanoyl-CoA) (r) (ACACT3r), EC 2.3.1.9
   Acetyl-CoA + Hexanoyl-CoA (n-C6:0CoA) ⇌ 3-Oxooctanoyl-CoA + Coenzyme A  (cytosol)
   Genes: WP_066879750.1 or WP_066880670.1 or WP_088178955.1

26. 3-hydroxyacyl-CoA dehydrogenase (3-oxooctanoyl-CoA) (HACD3), EC 1.1.1.35
   3-Oxooctanoyl-CoA + H+ + Nicotinamide adenine dinucleotide - reduced ⇌ (S)-3-Hydroxyoctanoyl-CoA + Nicotinamide adenine dinucleotide  (cytosol)
   Genes: WP_066879747.1 or WP_066883016.1

27. 3-hydroxyacyl-CoA dehydrogenase (3-oxooctanoyl-CoA) (HACD3i), EC 1.1.1.35
   (S)-3-Hydroxyoctanoyl-CoA + Nicotinamide adenine dinucleotide → 3-Oxooctanoyl-CoA + H+ + Nicotinamide adenine dinucleotide - reduced  (cytosol)
   Genes: WP_066883016.1 or WP_066884201.1 or WP_066884234.1

28. Acetyl-CoA C-acyltransferase (octanoyl-CoA) (r) (ACACT4r), EC 2.3.1.9
   Acetyl-CoA + Octanoyl-CoA (n-C8:0CoA) ⇌ 3-Oxodecanoyl-CoA + Coenzyme A  (cytosol)
   Genes: WP_066879750.1 or WP_066880670.1 or WP_088178955.1

29. 3-hydroxyacyl-CoA dehydrogenase (3-oxodecanoyl-CoA) (HACD4), EC 1.1.1.35
   3-Oxodecanoyl-CoA + H+ + Nicotinamide adenine dinucleotide - reduced ⇌ (S)-3-Hydroxydecanoyl-CoA + Nicotinamide adenine dinucleotide  (cytosol)
   Genes: WP_066879747.1 or WP_066883016.1

30. 3-hydroxyacyl-CoA dehydratase (3-hydroxydecanoyl-CoA) (ECOAH4), EC 4.2.1.74
   (S)-3-Hydroxydecanoyl-CoA ⇌ Trans-Dec-2-enoyl-CoA + H2O  (cytosol)
   Genes: WP_066881080.1 or WP_066883016.1 or WP_066886040.1 or WP_066886515.1

31. Acyl-CoA dehydrogenase (decanoyl-CoA) (ACOAD4f), EC 1.3.99.3
   Decanoyl-CoA (n-C10:0CoA) + Flavin adenine dinucleotide oxidized ⇌ Trans-Dec-2-enoyl-CoA + Flavin adenine dinucleotide reduced  (cytosol)
   Genes: WP_066882404.1 or WP_066883328.1

32. 3-hydroxyacyl-CoA dehydrogenase (3-oxodecanoyl-CoA) (HACD4i), EC 1.1.1.35
   (S)-3-Hydroxydecanoyl-CoA + Nicotinamide adenine dinucleotide → 3-Oxodecanoyl-CoA + H+ + Nicotinamide adenine dinucleotide - reduced  (cytosol)
   Genes: WP_066883016.1 or WP_066884201.1 or WP_066884234.1

33. Acetyl-CoA C-acyltransferase (dodecanoyl-CoA) (r) (ACACT6r), EC 2.3.1.9
   Acetyl-CoA + Dodecanoyl-CoA (n-C12:0CoA) ⇌ 3-Oxotetradecanoyl-CoA + Coenzyme A  (cytosol)
   Genes: WP_066879750.1 or WP_066880670.1 or WP_088178955.1

34. 3-hydroxyacyl-CoA dehydrogenase (3-oxotetradecanoyl-CoA) (HACD6), EC 1.1.1.35
   3-Oxotetradecanoyl-CoA + H+ + Nicotinamide adenine dinucleotide - reduced ⇌ (S)-3-Hydroxytetradecanoyl-CoA + Nicotinamide adenine dinucleotide  (cytosol)
   Genes: WP_066879747.1 or WP_066883016.1

35. 3-hydroxyacyl-CoA dehydrogenase (3-oxotetradecanoyl-CoA) (HACD6i), EC 1.1.1.35
   (S)-3-Hydroxytetradecanoyl-CoA + Nicotinamide adenine dinucleotide → 3-Oxotetradecanoyl-CoA + H+ + Nicotinamide adenine dinucleotide - reduced  (cytosol)
   Genes: WP_066883016.1 or WP_066884201.1 or WP_066884234.1

36. Acetyl-CoA C-acyltransferase (tetradecanoyl-CoA) (r) (ACACT7r), EC 2.3.1.9
   Acetyl-CoA + Tetradecanoyl-CoA (n-C14:0CoA) ⇌ 3-Oxohexadecanoyl-CoA + Coenzyme A  (cytosol)
   Genes: WP_066879750.1 or WP_066880670.1 or WP_088178955.1

37. 3-hydroxyacyl-CoA dehydrogenase (3-oxohexadecanoyl-CoA) (HACD7), EC 1.1.1.35
   3-Oxohexadecanoyl-CoA + H+ + Nicotinamide adenine dinucleotide - reduced ⇌ (S)-3-Hydroxyhexadecanoyl-CoA + Nicotinamide adenine dinucleotide  (cytosol)
   Genes: WP_066879747.1 or WP_066883016.1

38. 3-hydroxyacyl-CoA dehydrogenase (3-oxohexadecanoyl-CoA) (HACD7i), EC 1.1.1.35
   (S)-3-Hydroxyhexadecanoyl-CoA + Nicotinamide adenine dinucleotide → 3-Oxohexadecanoyl-CoA + H+ + Nicotinamide adenine dinucleotide - reduced  (cytosol)
   Genes: WP_066883016.1 or WP_066884201.1 or WP_066884234.1

39. Acetyl-CoA acyltransferase (hexadecanoyl-CoA), (r) (ACACT8r)
   3-Oxooctadecanoyl-CoA + Coenzyme A ⇌ Acetyl-CoA + Palmitoyl-CoA (n-C16:0CoA)  (cytosol)
   Genes: WP_066880670.1 or WP_088178955.1

40. Acetyl-CoA carboxylase (ACCOAC), EC 6.4.1.2
   Acetyl-CoA + ATP + Bicarbonate → ADP + H+ + Malonyl-CoA + Phosphate  (cytosol)
   Genes: WP_066883710.1 and WP_066883761.1 and WP_066886713.1 and WP_066886774.1

41. Malonyl-CoA-ACP transacylase (MCOATA), EC 2.3.1.86
   Acyl carrier protein + Malonyl-CoA ⇌ Coenzyme A + Malonyl-[acyl-carrier protein]  (cytosol)
   Genes: WP_066883611.1 or WP_066886034.1 or (WP_066883607.1 and WP_066883611.1)

42. Fatty acid biosynthesis (n-C12:0) (C120SN)
   Acetoacetyl-ACP + 14 H+ + 4 Malonyl-[acyl-carrier protein] + 10 Nicotinamide adenine dinucleotide phosphate - reduced → 4 Acyl carrier protein + 4 CO2 + Dodecanoyl-ACP (n-C12:0ACP) + 5 H2O + 10 Nicotinamide adenine dinucleotide phosphate  (cytosol)
   Genes: WP_066879133.1 and WP_066880278.1 and WP_066883605.1 and WP_066883609.1

43. Acetyl-CoA ACP transacylase (ACOATA), EC 2.3.1.86
   Acyl carrier protein + Acetyl-CoA ⇌ Acetyl-ACP + Coenzyme A  (cytosol)
   Genes: WP_066883613.1 or WP_066884893.1 or WP_066884904.1 or WP_066886442.1 or (WP_066883607.1 and WP_066883613.1)

44. Beta-ketoacyl-ACP synthase (KAS14), EC 2.3.1.86
   Acetyl-ACP + H+ + Malonyl-[acyl-carrier protein] → Acyl carrier protein + Acetoacetyl-ACP + CO2  (cytosol)
   Genes: WP_066883605.1 or WP_066883613.1 or WP_066884893.1 or WP_066884904.1 or WP_066885648.1 or WP_066886442.1

45. Fatty acid biosynthesis (n-C14:0) (C140SN)
   Acetoacetyl-ACP + 17 H+ + 5 Malonyl-[acyl-carrier protein] + 12 Nicotinamide adenine dinucleotide phosphate - reduced → 5 Acyl carrier protein + 5 CO2 + 6 H2O + Myristoyl-ACP (n-C14:0ACP) + 12 Nicotinamide adenine dinucleotide phosphate  (cytosol)
   Genes: WP_066879133.1 and WP_066880278.1 and WP_066883605.1 and WP_066883609.1

46. Fatty acid biosynthesis (n-C16:0) (C160SN)
   Acetoacetyl-ACP + 20 H+ + 6 Malonyl-[acyl-carrier protein] + 14 Nicotinamide adenine dinucleotide phosphate - reduced → 6 Acyl carrier protein + 6 CO2 + 7 H2O + 14 Nicotinamide adenine dinucleotide phosphate + Palmitoyl-ACP (n-C16:0ACP)  (cytosol)
   Genes: WP_066879133.1 and WP_066880278.1 and WP_066883605.1 and WP_066883609.1

47. 3-hydroxy-myristoyl-ACP synthesis (KAS16)
   Dodecanoyl-ACP (n-C12:0ACP) + 2 H+ + Malonyl-[acyl-carrier protein] + Nicotinamide adenine dinucleotide phosphate - reduced → (R)-3-Hydroxytetradecanoyl-[acyl-carrier protein] + Acyl carrier protein + CO2 + Nicotinamide adenine dinucleotide phosphate  (cytosol)
   Genes: WP_066883605.1 and WP_066883609.1

48. Beta-ketoacyl-ACP synthase (2) (KAS15), EC 2.3.1.180
   Acetyl-CoA + H+ + Malonyl-[acyl-carrier protein] → Acetoacetyl-ACP + CO2 + Coenzyme A  (cytosol)
   Genes: WP_066883613.1 or WP_066884904.1 or WP_066886442.1

49. Malonyl-ACP decarboxylase (MACPD), EC 4.1.1.87
   H+ + Malonyl-[acyl-carrier protein] → Acetyl-ACP + CO2  (cytosol)
   Genes: WP_066883613.1 or WP_066884904.1 or WP_066885648.1 or WP_066886442.1

50. Acetyl-CoA C-acyltransferase (decanoyl-CoA) (r) (ACACT5r), EC 2.3.1.9
   3-Oxododecanoyl-CoA + Coenzyme A → Acetyl-CoA + Decanoyl-CoA (n-C10:0CoA)  (cytosol)
   Genes: WP_066879750.1 or WP_066880670.1 or WP_088178955.1

51. 3-hydroxyacyl-CoA dehydrogenase (3-oxododecanoyl-CoA) (HACD5), EC 1.1.1.35
   3-Oxododecanoyl-CoA + H+ + Nicotinamide adenine dinucleotide - reduced ⇌ (S)-3-Hydroxydodecanoyl-CoA + Nicotinamide adenine dinucleotide  (cytosol)
   Genes: WP_066879747.1 or WP_066883016.1

52. 3-hydroxyacyl-CoA dehydrogenase (3-oxododecanoyl-CoA) (HACD5i), EC 1.1.1.35
   (S)-3-Hydroxydodecanoyl-CoA + Nicotinamide adenine dinucleotide → 3-Oxododecanoyl-CoA + H+ + Nicotinamide adenine dinucleotide - reduced  (cytosol)
   Genes: WP_066883016.1 or WP_066884201.1 or WP_066884234.1

53. 3-hydroxyacyl-CoA dehydrogenase (3-oxooctadecanoyl-CoA), peroxisomal (HACD8), EC 1.1.1.35
   3-Oxooctadecanoyl-CoA + H+ + Nicotinamide adenine dinucleotide - reduced ⇌ (S)-3-Hydroxyoctadecanoyl-CoA + Nicotinamide adenine dinucleotide  (cytosol)
   Genes: WP_066883016.1

54. 3-hydroxyacyl-CoA dehydrogenase (3-oxooctadecanoyl-CoA) (HACD8i), EC 1.1.1.35
   (S)-3-Hydroxyoctadecanoyl-CoA + Nicotinamide adenine dinucleotide → 3-Oxooctadecanoyl-CoA + H+ + Nicotinamide adenine dinucleotide - reduced  (cytosol)
   Genes: WP_066883016.1 or WP_066884201.1

Genes: WP_066879750.1, WP_066880670.1, WP_066886158.1, WP_088178955.1, WP_066883710.1, WP_066883761.1, WP_066886713.1, WP_066886774.1, WP_066882154.1, WP_066882404.1, WP_066883328.1, WP_066883613.1, WP_066884893.1, WP_066884904.1, WP_066886442.1, WP_066883607.1, WP_066879133.1, WP_066880278.1, WP_066883605.1, WP_066883609.1, WP_066881080.1, WP_066883016.1, WP_066884201.1, WP_066886040.1, WP_066886515.1, WP_066884234.1, WP_066879747.1, WP_066885648.1, WP_066882158.1, WP_066883611.1, WP_066886034.1